L-tryptophan biosynthesis in Parasutterella muris

Class: Amino-acid biosynthesis. Proteins placed by automatic annotation (unreviewed entries).

Sub-pathway: L-tryptophan from chorismate
Step 5 of 5: tryptophan synthase (EC 4.2.1.20). Genes: trpB (E5987_07880, A0A6L6YHC2), trpA (E5987_07875, A0A6L6YID5)
  (1S,2R)-1-C-(indol-3-yl)glycerol 3-phosphate + L-serine = D-glyceraldehyde 3-phosphate + L-tryptophan + H2O [RHEA:10532]
